Iron-sulfur cluster biosynthesis in Pluralibacter gergoviae

Class: Cofactor biosynthesis. Proteins placed by automatic annotation (unreviewed entries).

Member: cysteine desulfurase (EC 2.8.1.7). Genes: iscS (ABW06_16090, A0A089PNG7)
  (sulfur carrier)-H + L-cysteine = (sulfur carrier)-SH + L-alanine [RHEA:43892]
Other members. Genes: sufE (ABW06_00395, A0A089R3K5)
